heptaprenyl diphosphate biosynthesis

Organism: Zea mays P39
Source: MaizeGDB_E2P2_P39 E2P2 pathway table (computationally predicted pathway/genome database)

Reaction steps:
1. (2E,6E)-farnesyl diphosphate + 4 3-methylbut-3-en-1-yl diphosphate => all-trans-heptaprenyl diphosphate + 4 diphosphate (EC 2.5.1.30; TRANS-HEXAPRENYLTRANSTRANSFERASE-RXN)
   enzyme: heptaprenyl diphosphate synthase, encoded by Zm00040ab326500, Zm00040ab340850, Zm00040ab390630

Genes (3): Zm00040ab326500, Zm00040ab340850, Zm00040ab390630

Identifier: PWY-5807
Pathway class: All-trans Polyprenyl Diphosphate Biosynthesis
Linked pathways: (2E,6E)-farnesyl diphosphate -> trans, trans-farnesyl diphosphate biosynthesis
Evidence in the reference record: computational

Summary (from the reference record of this pathway):
In this pathway multiple units of isopentenyl diphosphate (IPP) undergo a series of polymerizations to form a polyisoprenoid chain.

The sequential addition of isoprenyl units to (2E,6E)-farnesyl diphosphate is performed by polyprenyl diphosphate synthase enzymes such as the Escherichia coli enzyme octaprenyl diphosphate synthase.

Additional isoprenoid units are added to a maximal length that is determined by the specific enzyme. Most organisms generate polyprenyl chains of predominantly one length. Once completed, the polyprenyl chain is incorporated into other molecules, such as quinones. The enzyme that attaches the polyprenyl chain to the quinone precursor molecule does not have a preference towards a particular length. Thus, the length of the polyprenyl chain in the mature quinone molecule is determined by the predominant polyprenyl diphosphate synthase enzyme of the organism.

In most organisms there is one type of a predominant quinone, with a specific polyprenyl chain length. However, most organisms also have minor amounts of quinones with a different polyprenyl chain length.

Organisms whose main quinone contains a chain of 7 isoprenyl units include some Gram-negative bacteria (for example, the gliding bacterium Flexibacter elegans and the phototroph Allochromatium vinosum strain D), but mostly Gram-positive bacteria, such as many members of the Bacillus, Staphylococcus and Listeria genera. For a review detailing the polyprenyl chain length in different bacteria, see [PMID 7022156].
